AGORA2 Ruminococcus sp SR1 5: Glycolysis/gluconeogenesis
Organism: Ruminococcus sp SR1 5
32 reactions and 36 genes.

- H2O + Salicin 6-phosphate → 2-(Hydroxymethyl)phenol + D-Glucose 6-phosphate in the cytosol. 6-phospho-beta-glucosidase (EC 3.2.1.86), encoded by 657323.3.peg.1294 or 657323.3.peg.2275.
- D-Glucose 6-phosphate ⇌ beta-D-glucose 6-phosphate in the cytosol. alpha-D-Glucose 6-phosphate ketol-isomerase (EC 5.3.1.9), encoded by 657323.3.peg.731.
- beta-D-glucose 6-phosphate ⇌ D-Fructose 6-phosphate in the cytosol. beta-D-Glucose 6-phosphate ketol-isomerase (EC 5.3.1.9), encoded by 657323.3.peg.731.
- ATP + D-Fructose 6-phosphate → ADP + D-Fructose 1,6-bisphosphate + H+ in the cytosol. Phosphofructokinase (EC 2.7.1.11), encoded by 657323.3.1298_22.peg or 657323.3.2734_22.peg.
- D-Fructose 1,6-bisphosphate ⇌ Dihydroxyacetone phosphate + Glyceraldehyde 3-phosphate in the cytosol. Fructose-Bisphosphate Aldolase (EC 4.1.2.13), encoded by 657323.3.3296_5.peg.
- Dihydroxyacetone phosphate ⇌ Glyceraldehyde 3-phosphate in the cytosol. Triose-Phosphate Isomerase (EC 5.3.1.1), encoded by 657323.3.3095_45.peg.
- Glyceraldehyde 3-phosphate + NAD+ + phosphate ⇌ 3-Phospho-D-glyceroyl phosphate + H+ + NADH in the cytosol. Glyceraldehyde-3-Phosphate Dehydrogenase (EC 1.2.1.12, 1.2.1.59), encoded by 657323.3.3093_11.peg.
- 3-Phospho-D-glyceroyl phosphate + H2O → 3-Phospho-D-glycerate + H+ + phosphate in the cytosol. Acylphosphatase (EC 3.6.1.7), encoded by 657323.3.peg.1141.
- 3-Phospho-D-glycerate + ATP ⇌ 3-Phospho-D-glyceroyl phosphate + ADP in the cytosol. Phosphoglycerate Kinase (EC 2.7.2.3), encoded by 657323.3.3094_30.peg.
- D-Glycerate 2-phosphate ⇌ 3-Phospho-D-glycerate in the cytosol. Phosphoglycerate Mutase (EC 5.4.2.1, 5.4.2.11, 5.4.2.12), encoded by 657323.3.188_33.peg.
- D-Fructose 1,6-bisphosphate + H2O → D-Fructose 6-phosphate + phosphate in the cytosol. Fructose-Bisphosphatase (EC 3.1.3.11), encoded by 657323.3.44_9.peg.
- D-Fructose 6-phosphate + Diphosphate → D-Fructose 1,6-bisphosphate + H+ + phosphate in the cytosol. Pyrophosphate--fructose 6-phosphate 1-phosphotransferase, beta subunit (EC 2.7.1.90), encoded by 657323.3.3370_26.peg.
- D-Glucose 6-phosphate ⇌ D-Fructose 6-phosphate in the cytosol. Glucose-6-Phosphate Isomerase (EC 5.3.1.9), encoded by 657323.3.731_27.peg.
- H2O + Salicin 6-phosphate → 2-(Hydroxymethyl)phenol + beta-D-glucose 6-phosphate in the cytosol. Salicin 6 phosphate glucohydrolase (EC 3.2.1.86), encoded by 657323.3.peg.1294 or 657323.3.peg.2275.
- Arbutin 6-phosphate + H2O → D-Glucose 6-phosphate + Hydroquinone in the cytosol. Arbutin 6-phosphate glucohydrolase (EC 3.2.1.86), encoded by 657323.3.peg.1294 or 657323.3.peg.2275.
- Arbutin 6-phosphate + H2O → beta-D-glucose 6-phosphate + Hydroquinone in the cytosol. Arbutin 6-phosphate glucohydrolase (EC 3.2.1.86), encoded by 657323.3.peg.1294 or 657323.3.peg.2275.
- Ethanol + NAD+ ⇌ Acetaldehyde + H+ + NADH in the cytosol. alcohol dehydrogenase (ethanol) (EC 1.1.1.1, 1.1.1.71), encoded by 657323.3.peg.1668 or 657323.3.peg.1821 or 657323.3.peg.2005 or 657323.3.peg.2054 or 657323.3.peg.3475.
- Acetaldehyde + H2O + NAD+ → Acetate + 2 H+ + NADH in the cytosol. Aldehyde Dehydrogenase (Acetaldehyde, NAD) (EC 1.2.1.3, 1.2.1.5), encoded by 657323.3.peg.3476.
- D-Glyceraldehyde + H2O + NAD+ → D-glycerate + 2 H+ + NADH in the cytosol. aldehyde dehydrogenase D glyceraldehyde NAD, encoded by 657323.3.peg.3476.
- 6-Phospho-beta-D-glucosyl-(1,4)-D-glucose + H2O → D-Glucose 6-phosphate + D-glucose in the cytosol. 6-phospho-beta-glucosidase (EC 3.2.1.86), encoded by 657323.3.peg.1294 or 657323.3.peg.2275.
- beta D-glucose ⇌ D-glucose in the cytosol. aldose 1-epimerase (glucose), reversible (EC 5.1.3.3), encoded by 657323.3.peg.2774.
- ATP + D-glucose → ADP + D-Glucose 6-phosphate + H+ in the cytosol. Hexokinase (D-Glucose:ATP) (EC 2.7.1.1, 2.7.1.2), encoded by 657323.3.peg.1643.
- D-Glycerate 2-phosphate ⇌ H2O + Phosphoenolpyruvate in the cytosol. Enolase (EC 4.2.1.11), encoded by 657323.3.1424_3.peg or 657323.3.2834_3.peg.
- ADP + H+ + Phosphoenolpyruvate → ATP + Pyruvate in the cytosol. Pyruvate Kinase (EC 2.7.1.40), encoded by 657323.3.823_36.peg.
- L-lactate + NAD+ ⇌ H+ + NADH + Pyruvate in the cytosol. L-Lactate Dehydrogenase (EC 1.1.1.27), encoded by 657323.3.peg.2020.
- ATP + phosphate + Pyruvate → AMP + H+ + Phosphoenolpyruvate + Diphosphate in the cytosol. Pyruvate,phosphate dikinase. (EC 2.7.9.1), encoded by 657323.3.peg.1516.
- ATP + D-Fructose 1-phosphate → ADP + D-Fructose 1,6-bisphosphate + H+ in the cytosol. fructose-1-phosphate kinase (EC 2.7.1.56), encoded by 657323.3.peg.1528 or 657323.3.peg.3503.
- ATP + D-Glucose 1-phosphate + H+ → ADP alpha-D-glucoside(2-) + Diphosphate in the cytosol. glucose-1-phosphate adenylyltransferase (EC 2.7.7.27), encoded by (657323.3.peg.1280 and 657323.3.peg.1281 and 657323.3.peg.1361) or (657323.3.peg.1361 and 657323.3.peg.1362).
- ATP + beta D-glucose → ADP + beta-D-glucose 6-phosphate + H+ in the cytosol. ATPD-glucose 6-phosphotransferase (EC 2.7.1.1), encoded by 657323.3.peg.1643.
- S-Acetyldihydrolipoamide + CoA ⇌ Acetyl-CoA + dihydrolipoamide in the cytosol. pyruvate dehydrogenase (dihydrolipoamide) reversible (EC 2.3.1.12), no gene assigned.
- dihydrolipoamide + NAD+ → H+ + lipoamide + NADH in the cytosol. pyruvate dehydrogenase (dihydrolipoamide dehydrogenase) (EC 1.8.1.4), no gene assigned.
- ATP + D-Tagatose 6-phosphate → ADP + H+ + D-Tagatose 1,6-biphosphate in the cytosol. Phosphofructokinase (EC 2.7.1.11), encoded by 657323.3.peg.1298 or 657323.3.peg.1528 or 657323.3.peg.2734 or 657323.3.peg.3370 or 657323.3.peg.3503.

Genes: 657323.3.peg.1294, 657323.3.peg.2275, 657323.3.peg.1141, 657323.3.peg.1668, 657323.3.peg.1821, 657323.3.peg.2005, 657323.3.peg.2054, 657323.3.peg.3475, 657323.3.peg.3476, 657323.3.1424_3.peg, 657323.3.2834_3.peg, 657323.3.3296_5.peg, 657323.3.44_9.peg, 657323.3.peg.1528, 657323.3.peg.3503, 657323.3.peg.731, 657323.3.peg.2774, 657323.3.3093_11.peg, 657323.3.peg.1280, 657323.3.peg.1281, 657323.3.peg.1361, 657323.3.peg.1362, 657323.3.peg.1643, 657323.3.peg.2020, 657323.3.1298_22.peg, 657323.3.2734_22.peg, 657323.3.3370_26.peg, 657323.3.peg.1298, 657323.3.peg.2734, 657323.3.peg.3370, 657323.3.731_27.peg, 657323.3.3094_30.peg, 657323.3.188_33.peg, 657323.3.peg.1516, 657323.3.823_36.peg, 657323.3.3095_45.peg